Streptomycin biosynthesis - Aerococcus urinae
KEGG pathway aun00521
Organism: Aerococcus urinae (Prokaryotes > Bacteria > Bacilli > Aerococcus)
Derived from the reference map by orthology, which does not show that the pathway is active here.
Only part of this genome's gene assignments is listed here.
Class: Metabolism > Biosynthesis of other secondary metabolites

[Reactions]
- D-Glucose 1-phosphate <=> D-Glucose 6-phosphate (R08639, EC 5.4.2.2). Catalysed by phosphoglucomutase: AWM73_07720.
- 1D-myo-Inositol 3-phosphate => myo-Inositol. 1D-myo-Inositol 3-phosphate + H2O <=> myo-Inositol + Orthophosphate (R01187, EC 3.1.3.25). Catalysed by myo-inositol-1(or 4)-monophosphatase: AWM73_01985, AWM73_04785, AWM73_08295.
- D-Glucose => D-Glucose 6-phosphate. ATP + D-Glucose <=> ADP + D-Glucose 6-phosphate (R00299, EC 2.7.1.2). Catalysed by glucokinase: AWM73_02450.
